Pyridoxal 5'-phosphate salvage in Actinobacillus porcitonsillarum

Class: Cofactor metabolism. Proteins placed by automatic annotation (unreviewed entries).

Sub-pathway: pyridoxal 5'-phosphate from pyridoxal
Step 1 of 1: pyridoxal kinase (EC 2.7.1.35). Genes: pdxY (DDU33_03720, A0A2U8FI65)
  pyridoxal + ATP = pyridoxal 5'-phosphate + ADP + H(+) [RHEA:10224]

Sub-pathway: pyridoxal 5'-phosphate from pyridoxine 5'-phosphate
Step 1 of 1: pyridoxal 5'-phosphate synthase (EC 1.4.3.5). Genes: pdxH (DDU33_01070, A0A2U8FGV6)
  pyridoxine 5'-phosphate + O2 = pyridoxal 5'-phosphate + H2O2 [RHEA:15149]
  pyridoxamine 5'-phosphate + O2 + H2O = pyridoxal 5'-phosphate + H2O2 + NH4(+) [RHEA:15817]
